One subsystem of AGORA2 Enterococcus gallinarum ERR2221324, a genome-scale metabolic model of Enterococcus gallinarum ERR2221324, version 2.01: 146 reactions and 112 genes.

reaction | equation | compartment | EC | gene rule | PMID
Demand for ATP, Cytosolic | ATP + Water → ADP + proton + hydrogenphosphate | cytosol | - | - | -
DNA replication | → DNA replication | cytosol | - | ERR2221324.contigs.RAST.CDS.850 and ERR2221324.contigs.RAST.CDS.1272 and ERR2221324.contigs.RAST.CDS.2582 and unknown gene and ERR2221324.contigs.RAST.CDS.1930 and (ERR2221324.contigs.RAST.CDS.1388 or ERR2221324.contigs.RAST.CDS.1022) and ERR2221324.contigs.RAST.CDS.1511 and ERR2221324.contigs.RAST.CDS.1510 and ERR2221324.contigs.RAST.CDS.1500 and unknown gene and ERR2221324.contigs.RAST.CDS.1519 and ERR2221324.contigs.RAST.CDS.2581 and (ERR2221324.contigs.RAST.CDS.2549 or ERR2221324.contigs.RAST.CDS.1485) and ERR2221324.contigs.RAST.CDS.1305 and ERR2221324.contigs.RAST.CDS.1650 and ERR2221324.contigs.RAST.CDS.857 and ERR2221324.contigs.RAST.CDS.1110 and ERR2221324.contigs.RAST.CDS.853 and ERR2221324.contigs.RAST.CDS.1294 and ERR2221324.contigs.RAST.CDS.852 and ERR2221324.contigs.RAST.CDS.1105 and ERR2221324.contigs.RAST.CDS.856 and ERR2221324.contigs.RAST.CDS.1295 | -
Protein biosynthesis | → Protein biosynthesis | cytosol | - | ERR2221324.contigs.RAST.CDS.522 and ERR2221324.contigs.RAST.CDS.1895 and ERR2221324.contigs.RAST.CDS.381 and ERR2221324.contigs.RAST.CDS.1886 and ERR2221324.contigs.RAST.CDS.881 and ERR2221324.contigs.RAST.CDS.1900 and ERR2221324.contigs.RAST.CDS.1358 and ERR2221324.contigs.RAST.CDS.2298 and ERR2221324.contigs.RAST.CDS.354 and ERR2221324.contigs.RAST.CDS.1273 and ERR2221324.contigs.RAST.CDS.1885 and ERR2221324.contigs.RAST.CDS.2301 and ERR2221324.contigs.RAST.CDS.847 and ERR2221324.contigs.RAST.CDS.1893 and ERR2221324.contigs.RAST.CDS.1946 and ERR2221324.contigs.RAST.CDS.858 and ERR2221324.contigs.RAST.CDS.1902 and ERR2221324.contigs.RAST.CDS.1678 and ERR2221324.contigs.RAST.CDS.567 and (ERR2221324.contigs.RAST.CDS.1899 or ERR2221324.contigs.RAST.CDS.615) and unknown gene and ERR2221324.contigs.RAST.CDS.849 and ERR2221324.contigs.RAST.CDS.552 and ERR2221324.contigs.RAST.CDS.1095 and ERR2221324.contigs.RAST.CDS.568 and ERR2221324.contigs.RAST.CDS.1897 and ERR2221324.contigs.RAST.CDS.596 and ERR2221324.contigs.RAST.CDS.1904 and unknown gene and ERR2221324.contigs.RAST.CDS.830 and ERR2221324.contigs.RAST.CDS.1396 and ERR2221324.contigs.RAST.CDS.2577 and ERR2221324.contigs.RAST.CDS.1910 and ERR2221324.contigs.RAST.CDS.1905 and ERR2221324.contigs.RAST.CDS.1877 and ERR2221324.contigs.RAST.CDS.1097 and ERR2221324.contigs.RAST.CDS.2579 and ERR2221324.contigs.RAST.CDS.1098 and ERR2221324.contigs.RAST.CDS.2721 and ERR2221324.contigs.RAST.CDS.142 and ERR2221324.contigs.RAST.CDS.1896 and ERR2221324.contigs.RAST.CDS.1898 and ERR2221324.contigs.RAST.CDS.2578 and ERR2221324.contigs.RAST.CDS.903 and ERR2221324.contigs.RAST.CDS.1891 and ERR2221324.contigs.RAST.CDS.1679 and ERR2221324.contigs.RAST.CDS.1398 and ERR2221324.contigs.RAST.CDS.1912 and ERR2221324.contigs.RAST.CDS.691 and ERR2221324.contigs.RAST.CDS.1889 and ERR2221324.contigs.RAST.CDS.2810 and ERR2221324.contigs.RAST.CDS.1901 and ERR2221324.contigs.RAST.CDS.597 and ERR2221324.contigs.RAST.CDS.696 and ERR2221324.contigs.RAST.CDS.1909 and ERR2221324.contigs.RAST.CDS.106 and ERR2221324.contigs.RAST.CDS.1892 and ERR2221324.contigs.RAST.CDS.1894 and ERR2221324.contigs.RAST.CDS.1026 and ERR2221324.contigs.RAST.CDS.910 and ERR2221324.contigs.RAST.CDS.2755 and ERR2221324.contigs.RAST.CDS.1887 and (ERR2221324.contigs.RAST.CDS.1419 or ERR2221324.contigs.RAST.CDS.1087 or ERR2221324.contigs.RAST.CDS.3188) and ERR2221324.contigs.RAST.CDS.2299 and ERR2221324.contigs.RAST.CDS.1888 and ERR2221324.contigs.RAST.CDS.1652 and ERR2221324.contigs.RAST.CDS.1890 and ERR2221324.contigs.RAST.CDS.2648 and ERR2221324.contigs.RAST.CDS.1878 and ERR2221324.contigs.RAST.CDS.2350 and ERR2221324.contigs.RAST.CDS.833 and ERR2221324.contigs.RAST.CDS.2708 and ERR2221324.contigs.RAST.CDS.851 and ERR2221324.contigs.RAST.CDS.1903 and ERR2221324.contigs.RAST.CDS.1918 and ERR2221324.contigs.RAST.CDS.2808 and ERR2221324.contigs.RAST.CDS.2709 | -
RNA transcription | → RNA transcription | cytosol | - | ERR2221324.contigs.RAST.CDS.1672 and ERR2221324.contigs.RAST.CDS.194 and ERR2221324.contigs.RAST.CDS.193 and ERR2221324.contigs.RAST.CDS.1425 and ERR2221324.contigs.RAST.CDS.859 and ERR2221324.contigs.RAST.CDS.2644 and unknown gene and ERR2221324.contigs.RAST.CDS.1911 and ERR2221324.contigs.RAST.CDS.1929 and ERR2221324.contigs.RAST.CDS.909 and unknown gene and ERR2221324.contigs.RAST.CDS.1518 and ERR2221324.contigs.RAST.CDS.1673 | -
Boundary reactions, cytosol, leaves the system: 4-Hydroxy-benzyl alcohol; 5-deoxyribose; glycolaldehyde; Hydroquinone.
Boundary reactions, cytosol, both ways: 4,5-dihydroxy-2,3-pentanedione; Produced biomass; Peptidoglycan polymer (n-1 subunits).
Boundary reactions, extracellular space, both ways: 1,5-Diaminopentane; meso-2,6-Diaminoheptanedioate; 4-Aminobutanoate; 4-Aminobenzoate; 5-Methyltetrahydrofolate; Acetate; Acetaldehyde; N-acetyl-D-glucosamine; (R)-Acetoin; Adenosylcobalamin; L-alanyl-L-aspartate; L-alanyl-L-glutamine; L-alanyl-L-glutamate; L-alanylglycine; L-alanyl-L-histidine; L-alanyl-L-leucine; L-alanyl-L-threonine; L-arabinose; Arabinotriose; Arbutin; L-arginine; Arsenobetaine; L-asparagine; Biotin; calcium(2+); Cob(I)alamin; Cob(II)alamin; Cadmium; cellobiose; L-cysteinylglycine; Choline; Choline sulfate; Chloride; Carbon dioxide; Co2+; L-Carnitine; crotonobetaine; Cu2+; laurate; Dephospho-CoA; 2-deoxy-D-ribose; Ethanolamine; Ethanol; Fe2+; Fe3+; Ferrichrome; Folate; Formate; D-Fructose; D-Galactose; galactitol; D-Glucosamine; gamma-butyrobetaine; D-glucose; D-gluconate; L-glutamine; L-glutamate; Glycyl-L-asparagine; Glycyl-L-aspartate; glycine betaine; Glycerol; Glycerol 3-phosphate; Gly-Cys; Glycyl-L-glutamine; Glycyl-L-glutamate; Glycylleucine; Glycyl-L-methionine; Glycylphenylalanine; Glycylproline; Glycyl-L-tyrosine; proton; Hydrogen; Water; Hg2+; L-histidine; Hypoxanthine; L-isoleucine; potassium; D-lactate; L-lactate; Lactose; L-leucine; L-malate; Maltose; Maltohexaose; maltotriose; D-Mannose; mannotriose (beta-1,4); Melibiose; D-Methionine; L-methionine; L-methionyl-L-alanine; L-methionine-R-sulfoxide; L-Methionine Sulfoxide; magnesium; Mn2+; D-Mannitol; Sodium; Nicotinate; Ammonium; Nitrite; O2; octadecanoate (n-C18:0); Ornithine; Lead; L-phenylalanine; Protoheme; hydrogenphosphate; (R)-Pantothenate; Diphosphate; L-proline; Putrescine; Raffinose; D-ribose; Riboflavin; Salicin; D-glucitol; L-serine; Siroheme; sulfate; Spermidine; Succinate; Sucrose; 5,6,7,8-Tetrahydrofolate; Thiamin; Trehalose; L-tryptophan; tetradecanoate (n-C14:0); D-Turanose; L-tyrosine; uracil; L-valine; Xanthine; aldehydo-D-xylose; Zinc.

Subsystem: Exchange/demand reaction